# Galactose metabolism - Dasypus novemcinctus (nine-banded armadillo)
KEGG pathway dnm00052
Organism: Dasypus novemcinctus (nine-banded armadillo) (Eukaryotes > Animals > Mammals > other Eutheria)
Derived from the reference map by orthology, which does not show that the pathway is active here.
Class: Metabolism > Carbohydrate metabolism

Galactose degradation, Leloir pathway, galactose => alpha-D-glucose-1P (module M00632, complete in this genome)
Step 1: D-Galactose <=> alpha-D-Galactose (R10619, EC 5.1.3.3). Catalysed by aldose 1-epimerase: GALM (101410789).
Step 2: alpha-D-Galactose => alpha-D-Galactose 1-phosphate. ATP + alpha-D-Galactose <=> ADP + alpha-D-Galactose 1-phosphate (R01092, EC 2.7.1.6). Catalysed by galactokinase: GALK1 (101420449).
Step 3: alpha-D-Galactose 1-phosphate + UDP-glucose <=> UDP-alpha-D-galactose + D-Glucose 1-phosphate. UDP-glucose + alpha-D-Galactose 1-phosphate <=> D-Glucose 1-phosphate + UDP-alpha-D-galactose (R00955, EC 2.7.7.12). Catalysed by UDPglucose--hexose-1-phosphate uridylyltransferase: GALT (101425638).
Step 4: UDP-alpha-D-galactose <=> UDP-glucose. UDP-glucose <=> UDP-alpha-D-galactose (R00291, EC 5.1.3.2). Catalysed by UDP-glucose 4-epimerase: GALE (101447146).

Further reactions
- D-Galactose <=> Galactitol. D-Galactose + NADH + H+ <=> Galactitol + NAD+ (R01093, EC 1.1.1.21). Catalysed by aldehyde reductase: AKR1B10 (101419884), AKR1B1 (101428346).
- D-Tagatose 6-phosphate <=> D-Tagatose 1,6-bisphosphate. D-Tagatose 6-phosphate + ATP <=> D-Tagatose 1,6-bisphosphate + ADP (R03236, EC 2.7.1.11). Catalysed by 6-phosphofructokinase 1: PFKP (101411321), PFKM (101431913), PFKL (101441339).
- D-Tagatose 6-phosphate <=> D-Tagatose 1,6-bisphosphate. CTP + D-Tagatose 6-phosphate <=> CDP + D-Tagatose 1,6-bisphosphate (R03237, EC 2.7.1.11). Catalysed by 6-phosphofructokinase 1: PFKP, PFKM, PFKL.
- D-Tagatose 6-phosphate <=> D-Tagatose 1,6-bisphosphate. UTP + D-Tagatose 6-phosphate <=> UDP + D-Tagatose 1,6-bisphosphate (R03238, EC 2.7.1.11). Catalysed by 6-phosphofructokinase 1: PFKP, PFKM, PFKL.
- D-Tagatose 6-phosphate <=> D-Tagatose 1,6-bisphosphate. ITP + D-Tagatose 6-phosphate <=> IDP + D-Tagatose 1,6-bisphosphate (R03239, EC 2.7.1.11). Catalysed by 6-phosphofructokinase 1: PFKP, PFKM, PFKL.
- D-Galactose <=> Galactitol. D-Galactose + NADPH + H+ <=> Galactitol + NADP+ (R01095, EC 1.1.1.21). Catalysed by aldehyde reductase: AKR1B10, AKR1B1.
- UDP-alpha-D-galactose => Lactose. UDP-alpha-D-galactose + D-Glucose <=> UDP + Lactose (R00503, EC 2.4.1.22). Catalysed by alpha-lactalbumin: LALBA (101441970); beta-1,4-galactosyltransferase 1: B4GALT1 (101415414); beta-1,4-galactosyltransferase 2: B4GALT2 (101435513).
- Lactose => alpha-D-Glucose + D-Galactose. Lactose + H2O <=> alpha-D-Glucose + D-Galactose (R01678, EC 3.2.1.108, 3.2.1.23). Catalysed by lactase-phlorizin hydrolase: LCT (101441621); beta-galactosidase: GLB1 (101413888).
- alpha-D-Glucose <=> alpha-D-Glucose 6-phosphate. ATP + alpha-D-Glucose <=> ADP + alpha-D-Glucose 6-phosphate (R01786, EC 2.7.1.1, 2.7.1.2). Catalysed by hexokinase: HK2 (101420683), HK3 (101422567), HK1 (101429566), HKDC1 (101440515); glucokinase: GCK (101429195).
- alpha-D-Glucose 6-phosphate <=> alpha-D-Glucose. alpha-D-Glucose 6-phosphate + H2O <=> alpha-D-Glucose + Orthophosphate (R01788, EC 3.1.3.9). Catalysed by glucose-6-phosphatase: G6PC3 (101423093), G6PC1 (101433237).
- alpha-D-Galactosyl-(1->3)-1D-myo-inositol <=> D-Galactose + myo-Inositol. alpha-D-Galactosyl-(1->3)-1D-myo-inositol + H2O <=> myo-Inositol + D-Galactose (R01194, EC 3.2.1.22). Catalysed by alpha-galactosidase: GLA (101426440).
- Raffinose => Sucrose. Raffinose + H2O <=> D-Galactose + Sucrose (R01103, EC 3.2.1.22). Catalysed by alpha-galactosidase: GLA.
- Sucrose => D-Glucose + D-Fructose. Sucrose + H2O <=> D-Fructose + D-Glucose (R00801, EC 3.2.1.10, 3.2.1.20, 3.2.1.48). Catalysed by sucrase-isomaltase: SI (101429055); maltase-glucoamylase: MGAM (101415412), MGAM2 (101415845); lysosomal alpha-glucosidase: GAA (101445136); neutral alpha-glucosidase C: GANC (101446855).
- Melibiose => D-Galactose + D-Glucose. Melibiose + H2O <=> D-Galactose + D-Glucose (R01101, EC 3.2.1.22). Catalysed by alpha-galactosidase: GLA.
- Stachyose => D-Galactose + Raffinose. Stachyose + H2O <=> Raffinose + D-Galactose (R03634, EC 3.2.1.22). Catalysed by alpha-galactosidase: GLA.
- D-Gal alpha 1->6D-Gal alpha 1->6D-Glucose => Melibiose + D-Galactose. D-Gal alpha 1->6D-Gal alpha 1->6D-Glucose + H2O <=> D-Galactose + Melibiose (R05549, EC 3.2.1.22). Catalysed by alpha-galactosidase: GLA.
- D-Glucose 1-phosphate <=> UDP-glucose. UTP + D-Glucose 1-phosphate <=> Diphosphate + UDP-glucose (R00289, EC 2.7.7.9). Catalysed by UTP--glucose-1-phosphate uridylyltransferase: UGP2 (101414547).
- D-Glucose 1-phosphate <=> alpha-D-Glucose 6-phosphate (R00959, EC 5.4.2.2). Catalysed by phosphoglucomutase: PGM1 (101429089); phosphoglucomutase / phosphopentomutase: PGM2 (101441136).
- 3-beta-D-Galactosyl-sn-glycerol <=> Glycerol + D-Galactose. 3-beta-D-Galactosyl-sn-glycerol + H2O <=> D-Galactose + Glycerol (R01104, EC 3.2.1.22). Catalysed by alpha-galactosidase: GLA.
- Epimelibiose <=> D-Mannose + D-Galactose. Epimelibiose + H2O <=> D-Mannose + D-Galactose (R01329, EC 3.2.1.22). Catalysed by alpha-galactosidase: GLA.
- Melibiitol <=> D-Sorbitol + D-Galactose. Melibiitol + H2O <=> D-Sorbitol + D-Galactose (R02926, EC 3.2.1.22). Catalysed by alpha-galactosidase: GLA.

Modules complete in this genome
- Galactose degradation, Leloir pathway, galactose => alpha-D-glucose-1P (M00632)
- UDP-Gal biosynthesis, Gal => UDP-Gal (M00554)
